# alpha-Linolenic acid metabolism - Gordonia sihwensis
KEGG pathway gsi00592
Organism: Gordonia sihwensis (Prokaryotes > Bacteria > Actinomycetota > Gordonia)
Derived from the reference map by orthology, which does not show that the pathway is active here.
Class: Metabolism > Lipid metabolism

[Reactions]
  OPC8-CoA => trans-2-Enoyl-OPC8-CoA. OPC8-CoA + FAD <=> trans-2-Enoyl-OPC8-CoA + FADH2 (R07888, EC 1.3.3.6). Catalysed by acyl-CoA oxidase: P5P27_08680.
  3-Oxo-OPC8-CoA => OPC6-CoA. OPC6-CoA + Acetyl-CoA <=> CoA + 3-Oxo-OPC8-CoA (R07891, EC 2.3.1.16). Catalysed by acetyl-CoA acyltransferase: P5P27_04540, P5P27_07135.
  OPC6-CoA => trans-2-Enoyl-OPC6-CoA. OPC6-CoA + FAD <=> trans-2-Enoyl-OPC6-CoA + FADH2 (R07892, EC 1.3.3.6). Catalysed by acyl-CoA oxidase: P5P27_08680.
  3-Oxo-OPC6-CoA => OPC4-CoA. OPC4-CoA + Acetyl-CoA <=> CoA + 3-Oxo-OPC6-CoA (R07895, EC 2.3.1.16). Catalysed by acetyl-CoA acyltransferase: P5P27_04540, P5P27_07135.
  OPC4-CoA => trans-2-Enoyl-OPC4-CoA. OPC4-CoA + FAD <=> trans-2-Enoyl-OPC4-CoA + FADH2 (R07896, EC 1.3.3.6). Catalysed by acyl-CoA oxidase: P5P27_08680.
  3-Oxo-OPC4-CoA => (+)-7-Isojasmonic acid CoA. (+)-7-Isojasmonic acid CoA + Acetyl-CoA <=> CoA + 3-Oxo-OPC4-CoA (R07899, EC 2.3.1.16). Catalysed by acetyl-CoA acyltransferase: P5P27_04540, P5P27_07135.
